Pathway: Carbapenem biosynthesis - Paremcibacter congregatus
KEGG pathway ecog00332
Organism: Paremcibacter congregatus (Prokaryotes > Bacteria > Alphaproteobacteria > Paremcibacter)
Genes are placed on KEGG's reference pathway by orthology. The organism may not use every step.
Class: Metabolism > Biosynthesis of other secondary metabolites

[Reactions]
  L-Glutamate => L-Glutamyl 5-phosphate. ATP + L-Glutamate <=> ADP + L-Glutamyl 5-phosphate (R00239, EC 2.7.2.11). Catalysed by glutamate 5-kinase: FIV45_10010, FIV45_15640.
  L-Glutamyl 5-phosphate => L-Glutamate 5-semialdehyde. L-Glutamate 5-semialdehyde + Orthophosphate + NADP+ <=> L-Glutamyl 5-phosphate + NADPH + H+ (R03313, EC 1.2.1.41). Catalysed by glutamate-5-semialdehyde dehydrogenase: FIV45_15645.
